Protoheme biosynthesis in Pseudomonas savastanoi pv. phaseolicola 1448A

Class: Porphyrin-containing compound metabolism. Proteins placed by automatic annotation (unreviewed entries).

Other members. Genes: PSPPH_0064 (Q48QE0)
